Amino acid metabolism > degradation > branched-chain amino acid > leucine > methylcrotonoyl-CoA carboxylase heterodimer > subunit beta
Aquilegia oxysepala, MapMan bin assignment (PLAZA 5.0)

Identifier: 4.2.7.5.1.2
Parent bin: Amino acid metabolism > degradation > branched-chain amino acid > leucine > methylcrotonoyl-CoA carboxylase heterodimer

Genes assigned to this bin (1):
- Aqoxy6G01306
